# Solute transport > carrier-mediated transport > MFS superfamily > organic phosphate/glycerol-3-phosphate permease (G3P)

Organism: Ceratophyllum demersum
Source: MapMan bin assignment (PLAZA 5.0)

Genes assigned to this bin (11):
CDE02G2828 CDE04G1824 CDE06G1252 CDE07G1279 CDE09G0609 CDE11G0215 CDE11G0340 CDE11G0482 CDE12G0167 CDE12G0754 CDE12G0803

Identifier: 24.2.2.8
Parent bin: Solute transport > carrier-mediated transport > MFS superfamily
